N-acetylneuraminate degradation in Alkalithermobacter paradoxus

Class: Amino-sugar metabolism. Proteins placed by automatic annotation (unreviewed entries).

Sub-pathway: D-fructose 6-phosphate from N-acetylneuraminate
Step 5 of 5: glucosamine-6-phosphate deaminase (EC 3.5.99.6). Genes: nagB (CLOTH_03520, A0A1V4IB21)
  alpha-D-glucosamine 6-phosphate + H2O = beta-D-fructose 6-phosphate + NH4(+) [RHEA:12172]
